# Multi-process regulation > circadian clock system > evening element regulation > Evening Complex (EC) > component ELF4

Organism: Ceratophyllum demersum
Source: MapMan bin assignment (PLAZA 5.0)

Genes assigned to this bin (1):
- CDE07G0202

Identifier: 27.1.6.3.3
Parent bin: Multi-process regulation > circadian clock system > evening element regulation > Evening Complex (EC)
